A KEGG organism pathway
Organism: Pseudoxanthomonas koreensis (Prokaryotes > Bacteria > other Gammaproteobacteria > Pseudoxanthomonas)
Genes are placed on KEGG's reference pathway by orthology. The organism may not use every step.
Only part of this genome's gene assignments is listed here.

## Reactions
- gamma-L-Glutamyl-L-cysteine => Glutathione. ATP + gamma-L-Glutamyl-L-cysteine + Glycine <=> ADP + Orthophosphate + Glutathione (R00497, EC 6.3.2.3). Catalysed by glutathione synthase: gshB (ACEJ41_10065).
- NADPH + Glutathione disulfide => NADP+ + Glutathione. 2 Glutathione + NADP+ <=> Glutathione disulfide + NADPH + H+ (R00115, EC 1.8.1.7). Catalysed by glutathione reductase (NADPH): gorA (ACEJ41_09400).
- Glutathione => Cys-Gly + L-Glutamate. Glutathione + H2O <=> Cys-Gly + L-Glutamate (R00494, EC 3.4.19.13). Catalysed by gamma-glutamyltranspeptidase / glutathione hydrolase: ggt (ACEJ41_04470).
- Glutathione + L-Amino acid => (5-L-Glutamyl)-L-amino acid + Cys-Gly. Glutathione + L-Amino acid <=> Cys-Gly + (5-L-Glutamyl)-L-amino acid (R01262, EC 2.3.2.2). Catalysed by gamma-glutamyltranspeptidase / glutathione hydrolase: ggt.
- R-S-Glutathione => R-S-Cysteinylglycine + L-Glutamate. R-S-Glutathione + H2O <=> R-S-Cysteinylglycine + L-Glutamate (R03916, EC 2.3.2.2). Catalysed by gamma-glutamyltranspeptidase / glutathione hydrolase: ggt.
- NADP+ => NADPH. Isocitrate + NADP+ <=> 2-Oxoglutarate + CO2 + NADPH + H+ (R00267, EC 1.1.1.42). Catalysed by isocitrate dehydrogenase: ACEJ41_13010.
- NADP+ => NADPH. 6-Phospho-D-gluconate + NADP+ <=> D-Ribulose 5-phosphate + CO2 + NADPH + H+ (R01528, EC 1.1.1.44). Catalysed by 6-phosphogluconate dehydrogenase: gnd (ACEJ41_02580).
- NADP+ => NADPH. beta-D-Glucose 6-phosphate + NADP+ <=> D-Glucono-1,5-lactone 6-phosphate + NADPH + H+ (R02736, EC 1.1.1.363, 1.1.1.49). Catalysed by glucose-6-phosphate 1-dehydrogenase: zwf (ACEJ41_07990).

This pathway is Glutathione metabolism - Pseudoxanthomonas koreensis.
KEGG pathway pkq00480
Class: Metabolism > Metabolism of other amino acids
